A KEGG organism pathway
Organism: Streptococcus oriscaviae (Prokaryotes > Bacteria > Bacilli > Streptococcus)
The steps and any description are KEGG's general ones. This genome's genes are matched to them by orthology.

Reaction sequence 1
1) D-Fructose 6-phosphate => D-Glucosamine 6-phosphate. L-Glutamine + D-Fructose 6-phosphate <=> L-Glutamate + D-Glucosamine 6-phosphate (R00768, EC 2.6.1.16). Catalysed by glutamine---fructose-6-phosphate transaminase (isomerizing): glmS (INT76_03960).
2) D-Glucosamine 6-phosphate <=> alpha-D-Glucosamine 1-phosphate. alpha-D-Glucosamine 1-phosphate <=> D-Glucosamine 6-phosphate (R02060, EC 5.4.2.10). Catalysed by phosphoglucosamine mutase: INT76_02315.
3) alpha-D-Glucosamine 1-phosphate => N-Acetyl-alpha-D-glucosamine 1-phosphate. Acetyl-CoA + alpha-D-Glucosamine 1-phosphate <=> CoA + N-Acetyl-alpha-D-glucosamine 1-phosphate (R05332, EC 2.3.1.157). Catalysed by bifunctional UDP-N-acetylglucosamine pyrophosphorylase / glucosamine-1-phosphate N-acetyltransferase: glmU (INT76_09945).
4) N-Acetyl-alpha-D-glucosamine 1-phosphate => UDP-N-acetyl-alpha-D-glucosamine. UTP + N-Acetyl-alpha-D-glucosamine 1-phosphate <=> Diphosphate + UDP-N-acetyl-alpha-D-glucosamine (R00416, EC 2.7.7.23). Catalysed by bifunctional UDP-N-acetylglucosamine pyrophosphorylase / glucosamine-1-phosphate N-acetyltransferase: glmU.
5) UDP-N-acetyl-alpha-D-glucosamine => UDP-N-acetyl-3-(1-carboxyvinyl)-D-glucosamine. Phosphoenolpyruvate + UDP-N-acetyl-alpha-D-glucosamine <=> UDP-N-acetyl-3-(1-carboxyvinyl)-D-glucosamine + Orthophosphate (R00660, EC 2.5.1.7). Catalysed by UDP-N-acetylglucosamine 1-carboxyvinyltransferase: murA (INT76_02550), INT76_03435.
6) UDP-N-acetyl-3-(1-carboxyvinyl)-D-glucosamine => UDP-N-acetylmuramate. UDP-N-acetylmuramate + NAD+ <=> UDP-N-acetyl-3-(1-carboxyvinyl)-D-glucosamine + NADH + H+ (R03191, EC 1.3.1.98). Catalysed by UDP-N-acetylmuramate dehydrogenase: murB (INT76_01460). Alternatively: UDP-N-acetylmuramate + NADP+ <=> UDP-N-acetyl-3-(1-carboxyvinyl)-D-glucosamine + NADPH + H+ (R03192, EC 1.3.1.98). Catalysed by UDP-N-acetylmuramate dehydrogenase: murB.

Reaction sequence 2
1) alpha-D-Glucose => alpha-D-Glucose 6-phosphate. ATP + alpha-D-Glucose <=> ADP + alpha-D-Glucose 6-phosphate (R01786, EC 2.7.1.2). Catalysed by glucokinase: INT76_01390.
2) alpha-D-Glucose 6-phosphate <=> D-Glucose 1-phosphate. D-Glucose 1-phosphate <=> alpha-D-Glucose 6-phosphate (R00959, EC 5.4.2.2). Catalysed by phosphoglucomutase: INT76_02015.
3) D-Glucose 1-phosphate <=> UDP-glucose. UTP + D-Glucose 1-phosphate <=> Diphosphate + UDP-glucose (R00289, EC 2.7.7.9). Catalysed by UTP--glucose-1-phosphate uridylyltransferase: galU (INT76_07870).

Reaction sequence 3
1) alpha-D-Galactose => alpha-D-Galactose 1-phosphate. ATP + alpha-D-Galactose <=> ADP + alpha-D-Galactose 1-phosphate (R01092, EC 2.7.1.6). Catalysed by galactokinase: INT76_08535.
2) alpha-D-Galactose 1-phosphate <=> UDP-alpha-D-galactose. UDP-glucose + alpha-D-Galactose 1-phosphate <=> D-Glucose 1-phosphate + UDP-alpha-D-galactose (R00955, EC 2.7.7.12). Catalysed by UDPglucose--hexose-1-phosphate uridylyltransferase: galT (INT76_08540).

Further reactions
- D-Fructose 6-phosphate <=> D-Mannose 6-phosphate. D-Mannose 6-phosphate <=> D-Fructose 6-phosphate (R00772, EC 5.3.1.8). Catalysed by mannose-6-phosphate isomerase: manA (INT76_08490).
- UDP-glucose <=> UDP-alpha-D-galactose (R00291, EC 5.1.3.2). Catalysed by UDP-glucose 4-epimerase: galE (INT76_00725).
- D-Glucosamine 6-phosphate => D-Fructose 6-phosphate. D-Glucosamine 6-phosphate + H2O <=> D-Fructose 6-phosphate + Ammonia (R00765, EC 3.5.99.6). Catalysed by glucosamine-6-phosphate deaminase: INT76_03110.
- UDP-N-acetyl-alpha-D-glucosamine <=> UDP-N-acetyl-D-mannosamine (R00420, EC 5.1.3.14). Catalysed by UDP-N-acetylglucosamine 2-epimerase (non-hydrolysing): wecB (INT76_04480).
- N-Acetyl-D-mannosamine 6-phosphate <=> N-Acetyl-D-glucosamine 6-phosphate. N-Acetyl-D-glucosamine 6-phosphate <=> N-Acetyl-D-mannosamine 6-phosphate (R02087, EC 5.1.3.9). Catalysed by N-acylglucosamine-6-phosphate 2-epimerase: INT76_10235.
- N-Acetyl-D-glucosamine 6-phosphate => D-Glucosamine 6-phosphate. N-Acetyl-D-glucosamine 6-phosphate + H2O <=> D-Glucosamine 6-phosphate + Acetate (R02059, EC 3.5.1.25). Catalysed by N-acetylglucosamine-6-phosphate deacetylase: nagA (INT76_05135).
- Chitobiose => N-Acetyl-D-glucosamine. Chitobiose + H2O <=> 2 N-Acetyl-D-glucosamine (R00022, EC 3.2.1.52). Catalysed by beta-N-acetylhexosaminidase: INT76_09435.
- alpha-D-Glucose 6-phosphate <=> beta-D-Fructose 6-phosphate (R02740, EC 5.3.1.9). Catalysed by glucose-6-phosphate isomerase: INT76_07830.
- alpha-D-Glucose 6-phosphate <=> D-Fructose 6-phosphate (R13199, EC 5.3.1.9). Catalysed by glucose-6-phosphate isomerase: INT76_07830.
- D-Glucose 1-phosphate <=> ADP-glucose. ATP + D-Glucose 1-phosphate <=> Diphosphate + ADP-glucose (R00948, EC 2.7.7.27). Catalysed by glucose-1-phosphate adenylyltransferase: glgD (INT76_01090), INT76_01095.
- D-Glucose 1-phosphate => dTDP-glucose. dTTP + D-Glucose 1-phosphate <=> Diphosphate + dTDP-glucose (R02328, EC 2.7.7.24). Catalysed by glucose-1-phosphate thymidylyltransferase: rfbA (INT76_00315).
- D-Mannose => D-Mannose 6-phosphate. Protein N(pi)-phospho-L-histidine + D-Mannose <=> Protein histidine + D-Mannose 6-phosphate (R02630, EC 2.7.1.191). Catalysed by mannose PTS system EIIA component: INT76_09935; mannose PTS system EIIAB component: INT76_05025; mannose PTS system EIIC component: INT76_05030, INT76_09925; mannose PTS system EIID component: INT76_05035, INT76_09930.
- D-Fructose => D-Fructose 6-phosphate. ATP + D-Fructose <=> ADP + D-Fructose 6-phosphate (R00760, EC 2.7.1.4). Catalysed by fructokinase: INT76_08485.
- N-Acetyl-D-galactosamine => N-Acetyl-D-galactosamine 6-phosphate. N-Acetyl-D-galactosamine + Protein N(pi)-phospho-L-histidine <=> N-Acetyl-D-galactosamine 6-phosphate + Protein histidine (R08366, EC 2.7.1.-). Catalysed by N-acetylgalactosamine PTS system EIIA component: INT76_06120, INT76_10640; N-acetylgalactosamine PTS system EIIB component: INT76_10650; N-acetylgalactosamine PTS system EIIC component: INT76_10655; N-acetylgalactosamine PTS system EIID component: INT76_10660.
- D-Galactosamine => D-Galactosamine 6-phosphate. D-Galactosamine + Protein N(pi)-phospho-L-histidine <=> D-Galactosamine 6-phosphate + Protein histidine (R08367, EC 2.7.1.-). Catalysed by N-acetylgalactosamine PTS system EIIA component: INT76_06120, INT76_10640.

The pathway described above: Amino sugar and nucleotide sugar metabolism - Streptococcus oriscaviae
KEGG pathway sos00520
Class: Metabolism > Glycan biosynthesis and metabolism

Modules complete in this genome
- UDP-Glc biosynthesis, Glc => UDP-Glc (M00549)
- UDP-Gal biosynthesis, Gal => UDP-Gal (M00554)
- UDP-GlcNAc biosynthesis, prokaryotes, Fru-6P => UDP-GlcNAc (M00909)
- UDP-MurNAc biosynthesis, Fru-6P => UDP-MurNAc (M00995)
